A KEGG organism pathway
Organism: Dyella jiangningensis (Prokaryotes > Bacteria > other Gammaproteobacteria > Dyella)
Genes are placed on KEGG's reference pathway by orthology. The organism may not use every step.

Genes
- rpsA (CH75_06130): 30S ribosomal protein S1 [K02945]
- CH75_14165: 30S ribosomal protein S2 [K02967]
- CH75_14465: 30S ribosomal protein S3 [K02982]
- CH75_14380: 30S ribosomal protein S4 [K02986]
- CH75_14410: 30S ribosomal protein S5 [K02988]
- CH75_03370: 30S ribosomal protein S6 [K02990]
- CH75_14515: 30S ribosomal protein S7 [K02992]
- CH75_14425: 30S ribosomal protein S8 [K02994]
- CH75_22950: 30S ribosomal protein S9 [K02996]
- rpsJ (CH75_14500): 30S ribosomal protein S10 [K02946]
- CH75_14385: 30S ribosomal protein S11 [K02948]
- CH75_14520: 30S ribosomal protein S12 [K02950]
- CH75_14390: 30S ribosomal protein S13 [K02952]
- CH75_14430: 30S ribosomal protein S14 [K02954]
- CH75_05470: 30S ribosomal protein S15 [K02956]
- rpsP (CH75_03435): 30S ribosomal protein S16 [K02959]
- CH75_14450: 30S ribosomal protein S17 [K02961]
- rpsR (CH75_03375): 30S ribosomal protein S18 [K02963]
- CH75_14475: 30S ribosomal protein S19 [K02965]
- CH75_04320: 30S ribosomal protein S20 [K02968]
- rpsU (CH75_17905): 30S ribosomal protein S21 [K02970]
- CH75_14545: 50S ribosomal protein L1 [K02863]
- CH75_14480: 50S ribosomal protein L2 [K02886]
- rplD (CH75_14490): 50S ribosomal protein L4 [K02926]
- CH75_14435: 50S ribosomal protein L5 [K02931]
- CH75_14420: 50S ribosomal protein L6 [K02933]
- rplL (CH75_14535): 50S ribosomal protein L7/L12 [K02935]
- rplI (CH75_03380): 50S ribosomal protein L9 [K02939]
- CH75_14540: 50S ribosomal protein L10 [K02864]
- CH75_14550: 50S ribosomal protein L11 [K02867]
- CH75_22945: 50S ribosomal protein L13 [K02871]
- CH75_14445: 50S ribosomal protein L14 [K02874]
- CH75_14400: 50S ribosomal protein L15 [K02876]
- CH75_14460: 50S ribosomal protein L16 [K02878]
- rplQ (CH75_14370): 50S ribosomal protein L17 [K02879]
- CH75_14415: 50S ribosomal protein L18 [K02881]
- CH75_03450: 50S ribosomal protein L19 [K02884]
- rplT (CH75_02625): 50S ribosomal protein L20 [K02887]
- rplU (CH75_04305): 50S ribosomal protein L21 [K02888]
- CH75_14470: 50S ribosomal protein L22 [K02890]
- rplW (CH75_14485): 50S ribosomal protein L23 [K02892]
- rplX (CH75_14440): 50S ribosomal protein L24 [K02895]
- CH75_14620: 50S ribosomal protein L25 [K02897]
- CH75_04310: 50S ribosomal protein L27 [K02899]
- rpmB (CH75_18840): 50S ribosomal protein L28 [K02902]
- CH75_14455: 50S ribosomal protein L29 [K02904]
- CH75_14405: 50S ribosomal protein L30 [K02907]
- CH75_00140: 50S ribosomal protein L31 type B [K02909]
- CH75_23225: 50S ribosomal protein L31 type B [K02909]
- rpmF (CH75_05300): 50S ribosomal protein L32 [K02911]
- rpmG (CH75_18845): 50S ribosomal protein L33 [K02913]
- CH75_20315: 50S ribosomal protein L34 [K02914]
- CH75_02620: 50S ribosomal protein L35 [K02916]
- rpmJ (CH75_06105): 50S ribosomal protein L36 [K02919]
- CH75_20870: 16S ribosomal RNA [K01977]
- CH75_22635: 16S ribosomal RNA [K01977]
- CH75_20885: 23S ribosomal RNA [K01980]
- CH75_22650: 23S ribosomal RNA [K01980]
- CH75_20890: 5S ribosomal RNA [K01985]
- CH75_22655: 5S ribosomal RNA [K01985]

Name of this pathway: Ribosome - Dyella jiangningensis
KEGG pathway dji03010
Class: Genetic Information Processing > Translation
